Gut microbiome atlas model msp_0749: Aminoacyl-tRNA biosynthesis
Organism: unclassified Sutterella (metagenomic species pangenome msp_0749)
16 reactions.
The model file names no subsystems; reactions are grouped by the subsystem or pathway that their identifiers have in BiGG, VMH, KEGG or MetaCyc, so a group may be only a fragment of its pathway.

1. L-Tyrosine:tRNA(Tyr) ligase (AMP-forming), EC 6.1.1.1
   ATP + H+ + L-Tyrosine + tRNA(Tyr) → PPi + AMP + L-Tyrosyl-tRNA(Tyr)  (cytosol)

2. L-Alanine:tRNA(Ala) ligase (AMP-forming), EC 6.1.1.7
   ATP + L-Alanine + H+ + tRNA(Ala) → PPi + AMP + L-Alanyl-tRNA  (cytosol)

3. L-Arginine:tRNA(Arg) ligase (AMP-forming), EC 6.1.1.19
   ATP + L-Arginine + H+ + tRNA(Arg) → PPi + AMP + L-Arginyl-tRNA  (cytosol)

4. L-Cysteine:tRNA(Cys) ligase (AMP-forming), EC 6.1.1.16
   ATP + H+ + L-Cysteine + tRNA(Cys) → PPi + AMP + L-Cysteinyl-tRNA(Cys)  (cytosol)

5. L-Glutamine:tRNA(Gln) ligase (AMP-forming), EC 6.1.1.18
   ATP + L-Glutamine + H+ + tRNA(Gln) → PPi + AMP + Gln-tRNA(Gln)  (cytosol)

6. Glycine:tRNA(Gly) ligase (AMP-forming), EC 6.1.1.14
   ATP + Glycine + H+ + tRNA(Gly) → PPi + AMP + Glycyl-tRNA(Gly)  (cytosol)

7. L-Histidine:tRNA(His) ligase (AMP-forming), EC 6.1.1.21
   ATP + H+ + L-Histidine + tRNA(His) → PPi + AMP + L-Histidyl-tRNA(His)  (cytosol)

8. L-Isoleucine:tRNA(Ile) ligase (AMP-forming), EC 6.1.1.5
   ATP + H+ + L-Isoleucine + tRNA(Ile) → PPi + AMP + L-Isoleucyl-tRNA(Ile)  (cytosol)

9. L-Leucine:tRNA(Leu) ligase (AMP-forming), EC 6.1.1.4
   ATP + H+ + L-Leucine + tRNA(Leu) → PPi + AMP + L-Leucyl-tRNA  (cytosol)

10. L-Methionine:tRNAMet ligase (AMP-forming), EC 6.1.1.10
   ATP + L-Methionine + H+ + tRNA(Met) → PPi + AMP + L-Methionyl-tRNA  (cytosol)

11. L-Phenylalanine:tRNA(Ala) ligase (AMP-forming), EC 6.1.1.20
   ATP + L-Phenylalanine + H+ + tRNA(Phe) → PPi + AMP + L-Phenylalanyl-tRNA(Phe)  (cytosol)

12. L-Proline:tRNA(Pro) ligase (AMP-forming), EC 6.1.1.15
   ATP + H+ + L-Proline + tRNA(Pro) → PPi + AMP + L-Prolyl-tRNA(Pro)  (cytosol)

13. L-Serine:tRNA(Ser) ligase (AMP-forming), EC 6.1.1.11
   ATP + L-Serine + tRNA(Ser) → PPi + AMP + L-Seryl-tRNA(Ser)  (cytosol)

14. L-Threonine:tRNA(Thr) ligase (AMP-forming), EC 6.1.1.3
   ATP + L-Threonine + tRNA(Thr) → PPi + AMP + L-Threonyl-tRNA(Thr)  (cytosol)

15. L-Tryptophan -tRNA(Trp) ligase (AMP-forming), EC 6.1.1.2
   ATP + L-Tryptophan + H+ + tRNA(Trp) → PPi + AMP + L-Tryptophanyl-tRNA(Trp)  (cytosol)

16. L-Aspartate:tRNA(Asp) ligase (AMP-forming), EC 6.1.1.12, 6.1.1.23
   ATP + L-Aspartate + H+ + tRNA(Asp) → PPi + AMP + L-Aspartyl-tRNA(Asp)  (cytosol)